# Starch and sucrose metabolism - Acinetobacter soli
KEGG pathway asol00500
Organism: Acinetobacter soli (Prokaryotes > Bacteria > other Gammaproteobacteria > Acinetobacter)
Projected from a reference pathway through KEGG orthologs, so not all of it need apply to this organism.
Class: Metabolism > Carbohydrate metabolism

## Reactions
D-Glucose 1-phosphate => UDP-glucose. UTP + D-Glucose 1-phosphate <=> Diphosphate + UDP-glucose (R00289, EC 2.7.7.9). Catalysed by UTP--glucose-1-phosphate uridylyltransferase: BEN76_13655.
D-Glucose 1-phosphate <=> D-Glucose 6-phosphate (R08639, EC 5.4.2.2). Catalysed by phosphomannomutase / phosphoglucomutase: BEN76_09110.
D-Glucose 6-phosphate <=> D-Fructose 6-phosphate (R00771, EC 5.3.1.9). Catalysed by glucose-6-phosphate isomerase: BEN76_13665.
